# Protein translocation > peroxisome > importomer translocation system > receptor monoubiquitination system

Organism: Beta vulgaris
Source: MapMan bin assignment (PLAZA 5.0)

Protein translocation > peroxisome > importomer translocation system > receptor monoubiquitination system > ubiquitin conjugating component Pex4 (1):
EL10Ac8g19868

Protein translocation > peroxisome > importomer translocation system > receptor monoubiquitination system > ubiquitin ligase component Pex12 (1):
EL10Ac4g08990

Protein translocation > peroxisome > importomer translocation system > receptor monoubiquitination system > membrane anchor component Pex22 (1):
EL10Ac9g20654

Identifier: 23.4.1.3
Parent bin: Protein translocation > peroxisome > importomer translocation system
Child terms with annotated genes: Protein translocation > peroxisome > importomer translocation system > receptor monoubiquitination system > ubiquitin conjugating component Pex4 (1); Protein translocation > peroxisome > importomer translocation system > receptor monoubiquitination system > ubiquitin ligase component Pex12 (1); Protein translocation > peroxisome > importomer translocation system > receptor monoubiquitination system > membrane anchor component Pex22 (1)
